Phosphotransferase system (PTS) - Actinomyces capricornis
KEGG pathway acap02060
Organism: Actinomyces capricornis (Prokaryotes > Bacteria > Actinomycetota > Actinomyces)
Projected from a reference pathway through KEGG orthologs, so not all of it need apply to this organism.
Class: Environmental Information Processing > Membrane transport

[Interactions and regulation (reference wiring, genes placed by orthology)]
- Key: -> activation, -| inhibition, => induced expression, =| repressed expression, --- binding, -+- dissociation, ..> indirect effect, -/- lost interaction, ... state change.
- MANAM107_02770 [ptsI] -> MANAM107_17270 [ptsH] (phosphorylation)
- MANAM107_17270 [ptsH] -> MANAM107_02740 [crr]; MANAM107_25260 [scrA]; pts4ABC/ptsG/MANAM107_24730 [bglF] (phosphorylation)
- MANAM107_02740 [crr] is linked to D-Glucose 6-phosphate (relation type not given)
- MANAM107_02740 [crr] is linked to Maltose 6'-phosphate/D-Glucose 6-phosphate (relation type not given)
- pts4ABC/ptsG/MANAM107_24730 [bglF] is linked to Arbutin 6-phosphate/Salicin 6-phosphate (relation type not given)
- MANAM107_25260 [scrA] is linked to Sucrose 6-phosphate (relation type not given)
- MANAM107_02740 [crr] is linked to Arbutin 6-phosphate/Salicin 6-phosphate/6-Phospho-beta-D-glucosyl-(1,4)-D-glucose (relation type not given)
- MANAM107_02740 [crr] is linked to N-Acetylmuramic acid 6-phosphate (relation type not given)
- MANAM107_02740 [crr] is linked to alpha,alpha'-Trehalose 6-phosphate (relation type not given)
- MANAM107_17270 [ptsH] -> MANAM107_14810 [fruA] (phosphorylation)
- D-Glucose is linked to MANAM107_02740 [crr] (relation type not given)
- MANAM107_14800 [fruK] is linked to beta-D-Fructose 1,6-bisphosphate (relation type not given)
- Maltose/D-Glucose is linked to MANAM107_02740 [crr] (relation type not given)
- Sucrose is linked to MANAM107_25260 [scrA] (relation type not given)
- Arbutin/Salicin is linked to pts4ABC/ptsG/MANAM107_24730 [bglF] (relation type not given)
- Arbutin/Salicin/Cellobiose is linked to MANAM107_02740 [crr] (relation type not given)
- alpha,alpha-Trehalose is linked to MANAM107_02740 [crr] (relation type not given)
- N-Acetylmuramate is linked to MANAM107_02740 [crr] (relation type not given)

[Genes]
- MANAM107_02770: phosphoenolpyruvate-protein phosphotransferase [K08483; EC 2.7.3.9]
- MANAM107_17270: phosphotransferase [K02784]
- MANAM107_02740: PTS glucose transporter subunit IIA [K02777; EC 2.7.1.-]
- MANAM107_25260: PTS beta-glucoside transporter subunit EIIBCA [K02810; EC 2.7.1.211]
- pts4ABC (MANAM107_02240): PTS beta-glucoside transporter subunit IIABC [K02757; EC 2.7.1.-]
- ptsG (MANAM107_22000): PTS beta-glucoside transporter subunit EIIBCA [K02757; EC 2.7.1.-]
- MANAM107_24730: PTS beta-glucoside transporter subunit EIIBCA [K02757; EC 2.7.1.-]
- MANAM107_14810: phosphotransferase system, fructose-specific IIC component [K02770; EC 2.7.1.202]
- MANAM107_14800: 1-phosphofructokinase [K00882; EC 2.7.1.56]
